Organism: Pseudomonas viridiflava ICMP 13104. Proteins placed by automatic annotation (unreviewed entries).

Sub-pathway: 3-deoxy-D-manno-octulosonate from D-ribulose 5-phosphate
Step 2 of 3: 3-deoxy-8-phosphooctulonate synthase (EC 2.5.1.55). Genes: kdsA (AO067_23960, A0A0W0HSR5)
  D-arabinose 5-phosphate + phosphoenolpyruvate + H2O = 3-deoxy-alpha-D-manno-2-octulosonate-8-phosphate + phosphate [RHEA:14053]

Pathway: 3-deoxy-D-manno-octulosonate biosynthesis (carbohydrate biosynthesis) in Pseudomonas viridiflava ICMP 13104.
